L-valine degradation in Photobacterium indicum

Class: Amino-acid degradation. Proteins placed by automatic annotation (unreviewed entries).

Member: 3-hydroxyisobutyrate dehydrogenase (EC 1.1.1.31). Genes: mmsB (C9J47_17880, A0A2T3L5K2)
  3-hydroxy-2-methylpropanoate + NAD(+) = 2-methyl-3-oxopropanoate + NADH + H(+) [RHEA:17681]
